DNA replication in Caballeronia catudaia

Class: Genetic information processing. Proteins placed by automatic annotation (unreviewed entries).

Member: ribonucleoside-diphosphate reductase (EC 1.17.4.1). Genes: AWB75_00471 (A0A157ZBE2), AWB75_00468 (A0A157ZBQ8)
  a 2'-deoxyribonucleoside 5'-diphosphate + [thioredoxin]-disulfide + H2O = a ribonucleoside 5'-diphosphate + [thioredoxin]-dithiol [RHEA:23252]
